Cysteine biosynthesis in Mesotoga prima MesG1.Ag.4.2

Genome GCF_000147715.2 (Thermotogota); 2 of 8 orthologous groups present.

- CysE, Serine acetyltransferase (COG1045; EC 2.3.1.30): THEBA_RS01375 (WP_014730142.1, 191 aa), THEBA_RS05740 (WP_014730825.1, 276 aa)
  L-serine + acetyl-CoA = O-acetyl-L-serine + CoA
- CysK, Cysteine synthase (COG0031; EC 2.5.1.47): THEBA_RS01370 (WP_014730141.1, 296 aa), THEBA_RS06330 (WP_014730922.1, 474 aa), THEBA_RS13485 (WP_014731991.1, 461 aa)
  O-acetyl-L-serine + hydrogen sulfide = L-cysteine + acetate
Not found in this genome: CysN (COG2895), MET3 (COG2046), CysC (COG0529), CysH (COG0175), CysJ (COG0369), CysI (COG0155)
